Glycogen biosynthesis in Corynebacterium aurimucosum ATCC 700975

Class: Glycan biosynthesis. Proteins placed by automatic annotation (unreviewed entries).

Other members. Genes: glgB (cauri_1083, C3PFS4)
